Organism: Anopheles christyi. Proteins placed by automatic annotation (unreviewed entries).

Sub-pathway: isocitrate from oxaloacetate
Step 1 of 2: citrate synthase (unknown stereospecificity) (EC 2.3.3.16); citrate (Si)-synthase (EC 2.3.3.1). Genes: ACHR004736 (A0A182K1V2)
  oxaloacetate + acetyl-CoA + H2O = citrate + CoA + H(+) [RHEA:16845]
Step 2 of 2: aconitate hydratase (EC 4.2.1.3). Genes: ACHR000744 (A0A182JQG1)
  citrate = D-threo-isocitrate [RHEA:10336]

Sub-pathway: succinate from succinyl-CoA (ligase route)
Step 1 of 1: succinate--CoA ligase (ADP-forming) (EC 6.2.1.5); succinate--CoA ligase (GDP-forming) (EC 6.2.1.4). Genes: ACHR001318 (A0A182JS36), ACHR015015 (A0A240PPA9)
  succinate + ATP + CoA = succinyl-CoA + ADP + phosphate [RHEA:17661]
  GTP + succinate + CoA = succinyl-CoA + GDP + phosphate [RHEA:22120]
Step 1 of 1: succinate--CoA ligase (GDP-forming) (EC 6.2.1.4). Genes: ACHR005627 (A0A182K4E2)
  GTP + succinate + CoA = succinyl-CoA + GDP + phosphate [RHEA:22120]

Sub-pathway: fumarate from succinate (eukaryal route)
Step 1 of 1: succinate dehydrogenase (EC 1.3.5.1). Genes: ACHR003178 (A0A182JXE6), ACHR007822 (A0A182KAN5)
  a quinone + succinate = fumarate + a quinol [RHEA:40523]

Not placed at a step:
Other members. Genes: ACHR008528 (A0A182KCP1)

Pathway: tricarboxylic acid cycle (carbohydrate metabolism) in Anopheles christyi.
